Organism: Citrus clementina
Source: MapMan bin assignment (PLAZA 5.0)

Genes assigned to this bin (1):
- LOC18049054 (AUGMIN subunit 1)

MapMan bin: Cytoskeleton organisation > microtubular network > microtubule Tubulin heterodimer formation > Augmin gamma-Tubulin Ring Complex recruiting complex > component AUG1
Identifier: 20.1.2.2.1
Parent bin: Cytoskeleton organisation > microtubular network > microtubule Tubulin heterodimer formation > Augmin gamma-Tubulin Ring Complex recruiting complex
